A KEGG organism pathway
Organism: Oryza sativa japonica (Japanese rice) (Eukaryotes > Plants > Monocots > Grass family)
The steps and any description are KEGG's general ones. This genome's genes are matched to them by orthology.

Reactions
GDP-L-fucose + [Protein]-L-serine <=> GDP + G13052 (R09295, EC 2.4.1.221). Catalysed by peptide-O-fucosyltransferase: 4343677.
UDP-N-acetyl-D-glucosamine + [Protein]-L-serine <=> UDP + G12573 (R09304, EC 2.4.1.255). Catalysed by protein O-GlcNAc transferase: 107276395, 107277461, SPY (4346315).

Other genes on the map
4325021: peptidyl serine alpha-galactosyltransferase [K20781; EC 2.4.1.-]
4325171: hydroxyproline O-arabinosyltransferase NOD3 [K20782; EC 2.4.2.58]
4338656: hydroxyproline O-arabinosyltransferase NOD3 [K20782; EC 2.4.2.58]
4340306: hydroxyproline O-arabinosyltransferase 1 [K20782; EC 2.4.2.58]
4343755: arabinosyltransferase RRA2 [K20783; EC 2.4.2.-]
4333340: arabinosyltransferase XEG113 [K20784; EC 2.4.2.-]

This pathway is Other types of O-glycan biosynthesis - Oryza sativa japonica (Japanese rice).
KEGG pathway osa00514
Class: Metabolism > Glycan biosynthesis and metabolism

O-linked glycosylation is the attachment of monosaccharides to the hydroxyl groups of amino acids, mostly serine and threonine, and is found in eukaryotes, archaea and bacteria. O-glycans exhibit diverse types of modifications where the innermost monosaccharide is N-acetylgalactosamine (map00512), mannose in mammals (map00515), and others (this map) including N-acetylglucosamine, fucose, glucose, galactose, mannose in yeast and arabinose in plants.
